Quinolate metabolism in Salvator merianae

Class: Secondary metabolite metabolism. Proteins placed by automatic annotation (unreviewed entries).

Member: aminocarboxymuconate-semialdehyde decarboxylase (EC 4.1.1.45). Genes: ENSSMRG00000014414.1 (A0A8D0DP67)
  (2Z,4Z)-2-amino-3-carboxymuconate 6-semialdehyde + H(+) = 2-aminomuconate 6-semialdehyde + CO2 [RHEA:16557]
